Propanoate degradation in Stenotrophomonas humi

Class: Organic acid metabolism. Proteins placed by automatic annotation (unreviewed entries).

Member: aconitate hydratase (EC 4.2.1.3); 2-methylisocitrate dehydratase (EC 4.2.1.99). Genes: ABB26_14550 (A0A0R0C030)
  citrate = D-threo-isocitrate [RHEA:10336]
  (2S,3R)-3-hydroxybutane-1,2,3-tricarboxylate = 2-methyl-cis-aconitate + H2O [RHEA:17941]
Member: methylisocitrate lyase (EC 4.1.3.30). Genes: prpB (ABB26_18375, A0A0R0C884), prpB (ABB26_11050, A0A0R0CB31), prpB (ABB26_03965, A0A0R0CJE5)
  (2S,3R)-3-hydroxybutane-1,2,3-tricarboxylate = pyruvate + succinate [RHEA:16809]
